Organism: Brassica napus

Inferred computationally, by protein orthology, from the curated rice pathway; names of forms and residue numbers follow that pathway's proteins.

Steps, following the curated links (steps without a link are placed after those that make their inputs):

Step 1. Conversion of InsP3 into InsP4
Equation: I(3,4,6)P3 + ATP -> I(3,4,5,6)P4 + ADP
Compartment: cytosol
Enzyme or catalyst: ITPK, inositol-1,3,4-trisphosphate 5-kinase activity (EC 2.7.1.159)
Where:
  I(3,4,6)P3 = 1D-myo-inositol 3,4,6-trisphosphate
  I(3,4,5,6)P4 = 1D-myo-inositol 3,4,5,6-tetrakisphosphate(8-)
  ITPK = any of Homologues of ITPK1, Homologues of ITPK5, Homologues of ITPK6
  Homologues of ITPK1 = any of GSBRNA2T00121262001, LOC106441157, GSBRNA2T00040075001, GSBRNA2T00130757001, LOC106361132, GSBRNA2T00155062001, GSBRNA2T00099925001, GSBRNA2T00046599001
  Homologues of ITPK5 = any of LOC111204326, LOC106371954, LOC106387691, GSBRNA2T00130133001
  Homologues of ITPK6 = any of LOC106396135, GSBRNA2T00002238001, LOC106396055
Leads to: step 2

Step 2. Conversion of InsP4 into InsP5
Equation: I(3,4,5,6)P4 + ATP -> I(1,3,4,5,6)P5 + ADP
Compartment: cytosol
Enzyme or catalyst: ITPK, inositol-3,4,5,6-tetrakisphosphate 1-kinase activity (EC 2.7.1.134)
Where:
  I(1,3,4,5,6)P5 = myo-inositol 1,3,4,5,6-pentakisphosphate(10-)

Step 3. Conversion of Glu-6P into Inositol-3P
Equation: Glc6P -> I3P
Compartment: cytosol
Enzyme or catalyst: Homologues of MIPS1, inositol-3-phosphate synthase activity (EC 5.5.1.4)
Where:
  Glc6P = D-glucopyranose 6-phosphate
  I3P = 1D-myo-inositol 3-phosphate
  Homologues of MIPS1 = any of GSBRNA2T00103926001, LOC106353425, GSBRNA2T00078209001, LOC106416255, GSBRNA2T00032843001, GSBRNA2T00068996001, LOC106375926, GSBRNA2T00135919001, GSBRNA2T00143532001, GSBRNA2T00069156001

Step 4. Conversion of Myo-Inositol into Inositol-3P
Equation: Ins + ATP -> I3P + ADP
Compartment: cytosol
Enzyme or catalyst: GSBRNA2T00033097001, inositol 3-kinase activity (EC 2.7.1.64)
Where:
  Ins = myo-inositol

Members (26): GSBRNA2T00002238001, GSBRNA2T00032843001, GSBRNA2T00033097001, GSBRNA2T00040075001, GSBRNA2T00046599001, GSBRNA2T00068996001, GSBRNA2T00069156001, GSBRNA2T00078209001, GSBRNA2T00099925001, GSBRNA2T00103926001, GSBRNA2T00121262001, GSBRNA2T00130133001, GSBRNA2T00130757001, GSBRNA2T00135919001, GSBRNA2T00143532001, GSBRNA2T00155062001, LOC106353425, LOC106361132, LOC106371954, LOC106375926, LOC106387691, LOC106396055, LOC106396135, LOC106416255, LOC106441157, LOC111204326

Pathway: Phytic acid biosynthesis (lipid-independent)
Plant Reactome R-BNA-1119434; GO: obsolete myo-inositol hexakisphosphate biosynthetic process, lipid-independent (GO:0033548)

Parent pathway: Phytic acid biosynthesis